Organism: Homo sapiens
Evidence: text mining, prediction, high-throughput screens or automatic expansion of pathway diagrams; not curated as such by hand

Text-mined or predicted regulation:
1. Transcription factors without a cited paper, each regulates transcription of [this gene product]: BRF2, ESR2 [ReMap, DoRothEA confidence D]; CTCF, ETS1, TFAP2C [PAZAR, DoRothEA confidence D]; ESR1 [JASPAR, PAZAR, DoRothEA confidence C]; FOXA1 [HOCOMOCO, PAZAR, DoRothEA confidence C]

Intercellular roles and location: intracellular

Target: SPATA7
Identifier: Q9P0W8
Protein name: Spermatogenesis-associated protein 7